Pyruvate metabolism in Fusobacterium hwasookii ChDC F206
Subsystem of 1307443.5 (emmamglass/PATHGENN), a genome-scale metabolic model of Fusobacterium hwasookii ChDC F206. It holds 7 reactions and 13 genes.
The model file names no subsystems; reactions are grouped by the subsystem or pathway that their identifiers have in BiGG, VMH, KEGG or MetaCyc, so a group may be only a fragment of its pathway.
The model names genes by KEGG entries, such as fhw:RN87_07930. These are probably homologs, not this organism's own genes.

1. Glyoxalase Ii, EC 3.1.2.6
   (R)-S-Lactoylglutathione + H2O ⇌ GSH + D-Lactate + H+  (cytosol)
   Genes: fhw:RN87_07930 or haxi:HAALTHF_35130n or ssif:AL483_04090 or fhw:RN87_08635

2. (R)-S-Lactoylglutathione methylglyoxal-lyase (isomerizing), EC 4.4.1.5
   (R)-S-Lactoylglutathione ⇌ 2-Oxopropanal + GSH  (cytosol)
   Genes: ppi:YSA_06744 or fhw:RN87_08250 or fnu:FN0356

3. D-Lactate Dehydrogenase, EC 1.1.1.28
   NAD + D-Lactate ⇌ NADH + Pyruvate + H+  (cytosol)
   Genes: fhw:RN87_05455 or fhw:RN87_05565

4. Pyruvate Formate Lyase, EC 2.3.1.54
   CoA + Pyruvate ⇌ Acetyl-CoA + Formate  (cytosol)
   Genes: fhw:RN87_10850

5. Ppdk, EC 2.7.9.1
   ATP + Phosphate + Pyruvate → PPi + AMP + Phosphoenolpyruvate + 2 H+  (cytosol)
   Genes: fhw:RN87_07245

6. NTP:pyruvate O2-phosphotransferase, EC 2.7.1.40
   NTP + Pyruvate ⇌ NDP + Phosphoenolpyruvate + H+  (cytosol)
   Genes: fhw:RN87_03280

7. Oxaloacetate Carboxy-Lyase (Pyruvate-Forming), EC 1.1.1.38, 1.1.1.40, 4.1.1.112
   Oxaloacetate + H+ → CO2 + Pyruvate  (cytosol)
   Genes: fhw:RN87_04870

Genes: fhw:RN87_07930, haxi:HAALTHF_35130n, ssif:AL483_04090, fhw:RN87_08635, fhw:RN87_10850, ppi:YSA_06744, fhw:RN87_08250, fnu:FN0356, fhw:RN87_05455, fhw:RN87_05565, fhw:RN87_07245, fhw:RN87_03280, fhw:RN87_04870